Organism: Hydra vulgaris. Proteins placed by automatic annotation (unreviewed entries).

Member: cyclic pyranopterin monophosphate synthase (EC 4.6.1.17); GTP 3',8-cyclase (EC 4.1.99.22). Genes: MOCS1 (T2M4C2)
  (8S)-3',8-cyclo-7,8-dihydroguanosine 5'-triphosphate = cyclic pyranopterin phosphate + diphosphate [RHEA:49580]
  GTP + AH2 + S-adenosyl-L-methionine = (8S)-3',8-cyclo-7,8-dihydroguanosine 5'-triphosphate + 5'-deoxyadenosine + L-methionine + A + H(+) [RHEA:49576]

Pathway: molybdopterin biosynthesis (cofactor biosynthesis) in Hydra vulgaris.
